Pathway: Pyruvate metabolism - Niallia taxi
KEGG pathway ntx00620
Organism: Niallia taxi (Prokaryotes > Bacteria > Bacilli > Niallia)
The steps and any description are KEGG's general ones. This genome's genes are matched to them by orthology.
Class: Metabolism > Carbohydrate metabolism

## Pyruvate oxidation, pyruvate => acetyl-CoA (module M00307, complete in this genome)
1. Pyruvate + Thiamin diphosphate => 2-(alpha-Hydroxyethyl)thiamine diphosphate. Pyruvate + Thiamin diphosphate <=> 2-(alpha-Hydroxyethyl)thiamine diphosphate + CO2 (R00014, EC 1.2.4.1). Catalysed by pyruvate dehydrogenase E1 component subunit alpha: pdhA (NQZ71_15595); pyruvate dehydrogenase E1 component subunit beta: NQZ71_15590.
2. 2-(alpha-Hydroxyethyl)thiamine diphosphate + Enzyme N6-(lipoyl)lysine <=> [Dihydrolipoyllysine-residue acetyltransferase] S-acetyldihydrolipoyllysine + Thiamin diphosphate (R03270, EC 1.2.4.1). Catalysed by pyruvate dehydrogenase E1 component subunit alpha: pdhA; pyruvate dehydrogenase E1 component subunit beta: NQZ71_15590.
3. [Dihydrolipoyllysine-residue acetyltransferase] S-acetyldihydrolipoyllysine <=> Acetyl-CoA + Enzyme N6-(dihydrolipoyl)lysine. Acetyl-CoA + Enzyme N6-(dihydrolipoyl)lysine <=> CoA + [Dihydrolipoyllysine-residue acetyltransferase] S-acetyldihydrolipoyllysine (R02569, EC 2.3.1.12). Catalysed by pyruvate dehydrogenase E2 component (dihydrolipoyllysine-residue acetyltransferase): NQZ71_11445, NQZ71_15585.
  Alternative to steps 1-3: Pyruvate => Acetyl-CoA. Pyruvate + CoA + NAD+ <=> Acetyl-CoA + CO2 + NADH + H+ (R00209, EC 1.2.1.104). Catalysed by pyruvate dehydrogenase E1 component subunit alpha: pdhA; pyruvate dehydrogenase E1 component subunit beta: NQZ71_15590; dihydrolipoyl dehydrogenase: lpdA (NQZ71_08795), lpdA (NQZ71_11450), lpdA (NQZ71_15580); pyruvate dehydrogenase E2 component (dihydrolipoyllysine-residue acetyltransferase): NQZ71_11445, NQZ71_15585.
4. Enzyme N6-(dihydrolipoyl)lysine <=> Enzyme N6-(lipoyl)lysine. Enzyme N6-(dihydrolipoyl)lysine + NAD+ <=> Enzyme N6-(lipoyl)lysine + NADH + H+ (R07618, EC 1.8.1.4). Catalysed by dihydrolipoyl dehydrogenase: lpdA.

## Phosphate acetyltransferase-acetate kinase pathway, acetyl-CoA => acetate (module M00579, complete in this genome)
1. Acetyl-CoA <=> Acetyl phosphate. Acetyl-CoA + Orthophosphate <=> CoA + Acetyl phosphate (R00230, EC 2.3.1.8). Catalysed by phosphate acetyltransferase: pta (NQZ71_03235); putative phosphotransacetylase: NQZ71_16625.
2. Acetyl phosphate <=> Acetate. ATP + Acetate <=> ADP + Acetyl phosphate (R00315, EC 2.7.2.1). Catalysed by acetate kinase: NQZ71_06920.

## CAM (Crassulacean acid metabolism), dark (module M00168, complete in this genome)
1. Phosphoenolpyruvate + CO2 => Oxaloacetate. Orthophosphate + Oxaloacetate <=> H2O + Phosphoenolpyruvate + CO2 (R00345, EC 4.1.1.31). Catalysed by phosphoenolpyruvate carboxylase: ppc (NQZ71_11135).
2. Oxaloacetate <=> (S)-Malate. (S)-Malate + NAD+ <=> Oxaloacetate + NADH + H+ (R00342, EC 1.1.1.37). Catalysed by malate dehydrogenase: mdh (NQZ71_07050).

## Further reactions
  Phosphoenolpyruvate => Pyruvate. ATP + Pyruvate <=> ADP + Phosphoenolpyruvate (R00200, EC 2.7.1.40). Catalysed by pyruvate kinase: pyk (NQZ71_05615), pyk (NQZ71_07010).
  Acetyl phosphate => Acetate. Acetyl phosphate + H2O <=> Acetate + Orthophosphate (R00317, EC 3.6.1.7). Catalysed by acylphosphatase: NQZ71_18955.
  Acetyl-CoA + Formate <=> Pyruvate. Acetyl-CoA + Formate <=> CoA + Pyruvate (R00212, EC 2.3.1.54). Catalysed by formate C-acetyltransferase: pflB (NQZ71_12605).
  Acetate <=> Acetyl adenylate. ATP + Acetate <=> Diphosphate + Acetyl adenylate (R00316, EC 6.2.1.1). Catalysed by acetyl-CoA synthetase: acsA (NQZ71_02695), NQZ71_06875.
  Acetyl adenylate <=> Acetyl-CoA. Acetyl adenylate + CoA <=> AMP + Acetyl-CoA (R00236, EC 6.2.1.1). Catalysed by acetyl-CoA synthetase: acsA, NQZ71_06875.
  (S)-Malate <=> Pyruvate. (S)-Malate + NAD+ <=> Pyruvate + CO2 + NADH + H+ (R00214, EC 1.1.1.38). Catalysed by malate dehydrogenase (oxaloacetate-decarboxylating): NQZ71_00500, NQZ71_05010, NQZ71_08765, NQZ71_23815.
  Acetyl-CoA => Malonyl-CoA. ATP + Acetyl-CoA + HCO3- <=> ADP + Orthophosphate + Malonyl-CoA (R00742, EC 6.4.1.2). Catalysed by acetyl-CoA carboxylase, biotin carboxylase subunit: accC (NQZ71_08690); acetyl-CoA carboxylase carboxyl transferase subunit alpha: accA (NQZ71_07000); acetyl-CoA carboxylase carboxyl transferase subunit beta: accD (NQZ71_06995); acetyl-CoA carboxylase biotin carboxyl carrier protein: accB (NQZ71_08685).
  Acetyl-CoA => alpha-Isopropylmalate. alpha-Isopropylmalate + CoA <=> Acetyl-CoA + 3-Methyl-2-oxobutanoic acid + H2O (R01213, EC 2.3.3.13). Catalysed by 2-isopropylmalate synthase: NQZ71_23060, NQZ71_24035.
  Phosphoenolpyruvate => Pyruvate. Nucleoside triphosphate + Pyruvate <=> NDP + Phosphoenolpyruvate (R02320, EC 2.7.1.40). Catalysed by pyruvate kinase: pyk.
  (S)-Malate <=> Fumarate. (S)-Malate <=> Fumarate + H2O (R01082, EC 4.2.1.2). Catalysed by fumarate hydratase, class I: NQZ71_18800; fumarate hydratase, class II: fumC (NQZ71_10375).
  (S)-Malate <=> Oxaloacetate. (S)-Malate + FAD <=> Oxaloacetate + FADH2 (R01257, EC 1.1.5.4). Catalysed by malate dehydrogenase (quinone): NQZ71_13440.
  (S)-Lactate <=> Pyruvate. (S)-Lactate + NAD+ <=> Pyruvate + NADH + H+ (R00703, EC 1.1.1.27). Catalysed by L-lactate dehydrogenase: NQZ71_02850.
  Ethanol <=> Acetaldehyde. Ethanol + NADP+ <=> Acetaldehyde + NADPH + H+ (R00746, EC 1.1.1.2). Catalysed by alcohol dehydrogenase (NADP+): NQZ71_19420.
  Acetaldehyde <=> Acetyl-CoA. Acetaldehyde + CoA + NAD+ <=> Acetyl-CoA + NADH + H+ (R00228, EC 1.2.1.10). Catalysed by acetaldehyde dehydrogenase / alcohol dehydrogenase: adhE (NQZ71_05055).
  Acetaldehyde <=> Acetate. Acetaldehyde + NAD+ + H2O <=> Acetate + NADH + H+ (R00710, EC 1.2.1.3). Catalysed by aldehyde dehydrogenase (NAD+): NQZ71_11640, NQZ71_20725.
  Ethanol <=> Acetaldehyde. Ethanol + NAD+ <=> Acetaldehyde + NADH + H+ (R00754, EC 1.1.1.1). Catalysed by S-(hydroxymethyl)glutathione dehydrogenase / alcohol dehydrogenase: NQZ71_13455, NQZ71_22490; acetaldehyde dehydrogenase / alcohol dehydrogenase: adhE.
  (R)-S-Lactoylglutathione => (R)-Lactate. (R)-S-Lactoylglutathione + H2O <=> Glutathione + (R)-Lactate (R01736, EC 3.1.2.6). Catalysed by hydroxyacylglutathione hydrolase: NQZ71_08480.
  Methylglyoxal <=> (S)-Lactaldehyde. (S)-Lactaldehyde + NADP+ <=> Methylglyoxal + NADPH + H+ (R02260, EC 1.1.1.283). Catalysed by methylglyoxal/glyoxal reductase: NQZ71_04945, NQZ71_05565, NQZ71_12730, NQZ71_18105.
  (R)-S-Lactoylglutathione <=> Methylglyoxal. (R)-S-Lactoylglutathione <=> Glutathione + Methylglyoxal (R02530, EC 4.4.1.5). Catalysed by lactoylglutathione lyase: NQZ71_19760.

## Other genes on the map
  NQZ71_17660: fumarylacetoacetate hydrolase family protein [K29029; EC 5.3.2.2]

## Compounds on the reference map, across all species
Pyruvate; Acetyl-CoA; Acetate; Oxaloacetate; Succinate; Formate; Thiamin diphosphate; Phosphoenolpyruvate; Malonyl-CoA; Acetaldehyde; Fumarate; (S)-Malate; (S)-Lactate; Acetyl phosphate; (R)-Lactate; Acetoacetyl-CoA; (S)-Lactaldehyde; Ethanol; Methylglyoxal; (R)-Lactaldehyde; (R)-2-Hydroxybutane-1,2,4-tricarboxylate; (R)-2-Ethylmalate; alpha-Isopropylmalate; Acetylenedicarboxylate; (R)-S-Lactoylglutathione; 2-Hydroxyethylenedicarboxylate; 2-(alpha-Hydroxyethyl)thiamine diphosphate; Acetyl adenylate; 2-Propylmalate; Enzyme N6-(lipoyl)lysine; Enzyme N6-(dihydrolipoyl)lysine; [Dihydrolipoyllysine-residue acetyltransferase] S-acetyldihydrolipoyllysine

## Modules complete in this genome
  Phosphate acetyltransferase-acetate kinase pathway, acetyl-CoA => acetate (M00579)
  CAM (Crassulacean acid metabolism), dark (M00168)
  Pyruvate oxidation, pyruvate => acetyl-CoA (M00307)

## Related pathways
  Glycolysis / Gluconeogenesis; Citrate cycle (TCA cycle); Fatty acid biosynthesis; Alanine, aspartate and glutamate metabolism; Glycine, serine and threonine metabolism; Valine, leucine and isoleucine biosynthesis; Lysine biosynthesis; Glyoxylate and dicarboxylate metabolism; Propanoate metabolism; Butanoate metabolism; Nicotinate and nicotinamide metabolism
